A KEGG organism pathway
Organism: Mycolicibacterium farcinogenes (Prokaryotes > Bacteria > Actinomycetota > Mycolicibacterium)
Genes are placed on KEGG's reference pathway by orthology. The organism may not use every step.

[Reaction sequence 1]
1. Phosphoenolpyruvate + D-Erythrose 4-phosphate => 2-Dehydro-3-deoxy-D-arabino-heptonate 7-phosphate. Phosphoenolpyruvate + D-Erythrose 4-phosphate + H2O <=> 2-Dehydro-3-deoxy-D-arabino-heptonate 7-phosphate + Orthophosphate (R01826, EC 2.5.1.54). Catalysed by 3-deoxy-7-phosphoheptulonate synthase: K6L26_13550, K6L26_19035.
2. 2-Dehydro-3-deoxy-D-arabino-heptonate 7-phosphate => 3-Dehydroquinate. 2-Dehydro-3-deoxy-D-arabino-heptonate 7-phosphate <=> 3-Dehydroquinate + Orthophosphate (R03083, EC 4.2.3.4). Catalysed by 3-dehydroquinate synthase: aroB (K6L26_18375).
3. 3-Dehydroquinate <=> 3-Dehydroshikimate. 3-Dehydroquinate <=> 3-Dehydroshikimate + H2O (R03084, EC 4.2.1.10). Catalysed by 3-dehydroquinate dehydratase II: K6L26_22815.
4. 3-Dehydroshikimate <=> Shikimate. Shikimate + NADP+ <=> 3-Dehydroshikimate + NADPH + H+ (R02413, EC 1.1.1.25). Catalysed by shikimate dehydrogenase: K6L26_08020.
5. Shikimate => Shikimate 3-phosphate. ATP + Shikimate <=> ADP + Shikimate 3-phosphate (R02412, EC 2.7.1.71). Catalysed by shikimate kinase: K6L26_18380.
6. Shikimate 3-phosphate <=> 5-O-(1-Carboxyvinyl)-3-phosphoshikimate. Phosphoenolpyruvate + Shikimate 3-phosphate <=> Orthophosphate + 5-O-(1-Carboxyvinyl)-3-phosphoshikimate (R03460, EC 2.5.1.19). Catalysed by 3-phosphoshikimate 1-carboxyvinyltransferase: aroA (K6L26_22970).
7. 5-O-(1-Carboxyvinyl)-3-phosphoshikimate => Chorismate. 5-O-(1-Carboxyvinyl)-3-phosphoshikimate <=> Chorismate + Orthophosphate (R01714, EC 4.2.3.5). Catalysed by chorismate synthase: aroC (K6L26_18385).

[Reaction sequence 2 (genes listed for only part of it)]
1. Chorismate => Anthranilate. Chorismate + Ammonia <=> Anthranilate + Pyruvate + H2O (R00985, EC 4.1.3.27). Catalysed by anthranilate synthase component I: K6L26_17345. Alternatively: Chorismate + L-Glutamine <=> Anthranilate + Pyruvate + L-Glutamate (R00986, EC 4.1.3.27). Catalysed by anthranilate synthase component I: K6L26_17345.
2. Anthranilate <=> N-(5-Phospho-D-ribosyl)anthranilate. Reaction R01073. No gene is listed for this step.
3. N-(5-Phospho-D-ribosyl)anthranilate <=> 1-(2-Carboxyphenylamino)-1-deoxy-D-ribulose 5-phosphate (R03509, EC 5.3.1.24). Catalysed by phosphoribosyl isomerase A: priA (K6L26_17395).
4. 1-(2-Carboxyphenylamino)-1-deoxy-D-ribulose 5-phosphate <=> Indoleglycerol phosphate. 1-(2-Carboxyphenylamino)-1-deoxy-D-ribulose 5-phosphate <=> Indoleglycerol phosphate + CO2 + H2O (R03508, EC 4.1.1.48). Catalysed by indole-3-glycerol phosphate synthase: trpC (K6L26_17335).
5. Indoleglycerol phosphate <=> L-Tryptophan. L-Serine + Indoleglycerol phosphate <=> L-Tryptophan + D-Glyceraldehyde 3-phosphate + H2O (R02722, EC 4.2.1.20). Catalysed by tryptophan synthase alpha chain: trpA (K6L26_17325); tryptophan synthase beta chain: trpB (K6L26_17330); tryptophan synthase beta chain: K6L26_16915.

[Reaction sequence 3]
1. Chorismate <=> Prephenate (R01715, EC 5.4.99.5). Catalysed by chorismate mutase: K6L26_07600, K6L26_22165.
2. Prephenate => Phenylpyruvate. Prephenate <=> Phenylpyruvate + H2O + CO2 (R01373, EC 4.2.1.51). Catalysed by prephenate dehydratase: pheA (K6L26_02780).
3. Phenylpyruvate <=> L-Phenylalanine. L-Phenylalanine + 2-Oxoglutarate <=> Phenylpyruvate + L-Glutamate (R00694, EC 2.6.1.9). Catalysed by histidinol-phosphate aminotransferase: hisC (K6L26_03130), cobC (K6L26_13210), K6L26_17410, K6L26_25195.

[Reaction sequence 4]
1. Chorismate <=> Prephenate. Reaction R01715 (K6L26_07600, K6L26_22165), as in step 1 of reaction sequence 3.
2. Prephenate <=> 3-(4-Hydroxyphenyl)pyruvate. Prephenate + NAD+ <=> 3-(4-Hydroxyphenyl)pyruvate + CO2 + NADH + H+ (R01728, EC 1.3.1.12). Catalysed by prephenate dehydrogenase: K6L26_03525.
3. 3-(4-Hydroxyphenyl)pyruvate <=> L-Tyrosine. L-Tyrosine + 2-Oxoglutarate <=> 3-(4-Hydroxyphenyl)pyruvate + L-Glutamate (R00734, EC 2.6.1.9). Catalysed by histidinol-phosphate aminotransferase: hisC, cobC, K6L26_17410, K6L26_25195.

[Further reactions]
- L-Arogenate => L-Phenylalanine. L-Arogenate <=> L-Phenylalanine + H2O + CO2 (R00691, EC 4.2.1.51). Catalysed by prephenate dehydratase: pheA.
- Indoleglycerol phosphate <=> Indole. Indoleglycerol phosphate <=> Indole + D-Glyceraldehyde 3-phosphate (R02340, EC 4.2.1.20). Catalysed by tryptophan synthase alpha chain: trpA; tryptophan synthase beta chain: trpB; tryptophan synthase beta chain: K6L26_16915.
- Indole => L-Tryptophan. L-Serine + Indole <=> L-Tryptophan + H2O (R00674, EC 4.2.1.20). Catalysed by tryptophan synthase alpha chain: trpA; tryptophan synthase beta chain: trpB; tryptophan synthase beta chain: K6L26_16915.

Name of this pathway: Phenylalanine, tyrosine and tryptophan biosynthesis - Mycolicibacterium farcinogenes
KEGG pathway mfg00400
Class: Metabolism > Amino acid metabolism

[Modules complete in this genome]
- Shikimate pathway, phosphoenolpyruvate + erythrose-4P => chorismate (M00022)
